# Cell cycle organisation > cytokinesis

Organism: Brassica napus
Source: MapMan bin assignment (PLAZA 5.0)

Cell cycle organisation > cytokinesis > preprophase microtubule organization (87):
C06p43830, A09p39520, A07p36410, A02p03110, C06p30290, C01p04070, C06p22550, C09p23100, A08p27000, A07p12640, C08p33870, A05p42290, C07p00990, C09p75560, C02p31650, C03p28210, C08p18790, A07p22390, A04p17040, C04p12410, C04p51730, A05p10360, A09p17880, C04p03700, C09p61530,
A07p00540, C09p32450, A09p48020, A02p10110, A09p51060, A06p07080, A08p30300, C06p25470, A09p62400, C05p61870, A04p32260, C03p39940, A09p65070, A10p20980, C09p32040, C01p23310, C03p10420, C07p18770, C07p34740, BNapus_Darmor_BZH_scaffold_114p00170, A02p05010, A03p23660, C07p34700, C08p30240, C09p22230,
C07p34760, A10p11960, A09p25050, A05p10050, C02p27090, C03p22870, A03p19610, A09p25540, A04p02550, A09p48000, C09p57910, A03p32820, C04p33980, C02p07800, C08p43220, C05p08570, A09p12740, A01p28350, C08p48910, C05p24940, C02p10040, C02p16790, A05p03070, C09p59340, A07p24160,
A10p23390, A02p19130, A05p45060, C09p45070, A06p42500, A09p25040, C09p15080, C01p35900, A03p08950, C03p72890, C04p69760, A09p59790

Cell cycle organisation > cytokinesis > cell-plate formation (83):
A01p05460, A01p14090, A01p21750, A01p42150, A02p31820, A03p18230, A03p18580, A03p19230, A03p19470, A03p29550, A03p53830, A04p01790, A04p15170, A04p25080, A04p25440, A04p26750, A04p33390, A05p10560, A05p12500, A05p12930, A05p39370, A06p05550, A06p09240, A06p21500, A07p07950,
A07p21130, A07p25720, A08p16000, A08p17880, A08p31800, A08p35080, A08p36710, A09p18410, A09p27040, A09p27160, A09p48230, A09p52470, A09p53490, A09p61770, A09p63890, A09p67720, A10p03160, C01p06060, C01p17310, C01p27100, C03p21280, C03p21680, C03p22430, C03p22690, C03p35800,
C03p69860, C03p69890, C03p84430, C03p87000, C04p13640, C04p16130, C04p17020, C04p32510, C04p49400, C04p62170, C04p62580, C04p64150, C04p71100, C05p02930, C05p06660, C05p10810, C05p42690, C05p58390, C06p20490, C06p27940, C07p52230, C08p01450, C08p11570, C08p16930, C08p30500,
C08p35210, C08p36310, C08p45380, C08p47430, C08p52050, C08p54000, C09p34370, C09p34490

Cell cycle organisation > cytokinesis > phragmoplast microtubule organization (36):
A01p18000, A02p09780, A02p42360, A03p09050, A03p14170, A04p07720, A05p30550, A05p32390, A06p19920, A06p22220, A07p16680, A08p03270, A08p20720, A08p24380, A09p09450, A10p12500, A10p20860, BNapus_Darmor_BZH_scaffold_88p00040, C01p22820, C02p16310, C02p62240, C03p10540, C03p64340, C03p68770, C03p71910,
C03p76830, C03p89540, C04p41390, C05p34020, C05p46290, C05p49030, C07p24400, C08p09960, C09p11130, C09p45750, C09p57750

Cell cycle organisation > cytokinesis > phragmoplast disassembly (47):
A01p30080, C03p15570, C04p72080, C07p44130, C09p48190, A07p26620, A06p21310, C01p38140, C03p67900, C01p09390, A03p24470, A06p34410, A04p02030, A09p64520, C04p06960, C09p35250, A09p59980, A03p56470, A03p13300, C03p29160, C03p70100, C07p54690, C05p07030, A03p03820, C02p37390,
C05p61230, A05p03990, A04p34260, A06p05820, C03p00080, C04p04740, A03p31990, A05p41980, C03p39010, C04p27210, A05p06030, A06p26610, A09p66140, C08p43430, A01p08350, C08p50300, A10p13940, A02p23630, A09p27830, C03p04300, C08p48320, C06p29090

Cell cycle organisation > cytokinesis > endoplasmic reticulum (ER) reorganisation (76):
- A01p14930
- A01p22000
- A01p36070
- A01p41930
- A02p14830
- A02p31770
- A02p31800
- A03p29310
- A03p38470
- A03p38510
- A03p40590
- A03p41250
- A03p54610
- A04p01030
- A04p18620
- A05p01640
- A05p30140
- A05p35540
- A05p38330
- A05p38850
- A06p12520
- A06p46740
- A07p05330
- A07p21990
- A07p25570
- A07p30030
- A07p34680
- A07p39010
- A07p39020
- A08p18890
- A08p21940
- A09p00110
- A09p14110
- A09p14980
- A09p27940
- A09p47110
- A09p56840
- C01p18630
- C01p27390
- C01p46020
- C01p50730
- C02p24270
- C02p29620
- C02p49180
- C02p49190
- C03p35410
- C03p46640
- C03p49400
- C03p50360
- C03p80530
- C03p88290
- C04p01880
- C04p18510
- C04p53080
- C04p53940
- C05p14780
- C05p45570
- C05p53930
- C05p57150
- C05p57890
- C06p10940
- C06p21940
- C06p27560
- C06p34450
- C06p41770
- C06p47220
- C06p47230
- C07p08500
- C07p27940
- C07p52930
- C08p29370
- C08p39800
- C09p00720
- C09p17000
- C09p18150
- C09p35420

Identifier: 13.4
Parent bin: Cell cycle organisation
Child terms with annotated genes: Cell cycle organisation > cytokinesis > preprophase microtubule organization (87); Cell cycle organisation > cytokinesis > cell-plate formation (83); Cell cycle organisation > cytokinesis > phragmoplast microtubule organization (36); Cell cycle organisation > cytokinesis > phragmoplast disassembly (47); Cell cycle organisation > cytokinesis > endoplasmic reticulum (ER) reorganisation (76)
